A KEGG organism pathway
Organism: Flavobacterium oreochromis (Prokaryotes > Bacteria > Bacteroidota > Flavobacterium)
Projected from a reference pathway through KEGG orthologs, so not all of it need apply to this organism.

[Genes]
JJC03_11410: endonuclease III [K10773; EC 3.2.2.-, 4.2.99.18]
JJC03_14920: uracil-DNA glycosylase [K03648; EC 3.2.2.27]
mutY (JJC03_06895): A/G-specific adenine glycosylase [K03575; EC 3.2.2.31]
JJC03_02160: DNA-3-methyladenine glycosylase 2 family protein [K01247; EC 3.2.2.21]
JJC03_05045: DNA-3-methyladenine glycosylase I [K01246; EC 3.2.2.20]
ligA (JJC03_14390): NAD-dependent DNA ligase LigA [K01972; EC 6.5.1.2]

This pathway is Base excision repair - Flavobacterium oreochromis.
KEGG pathway foe03410
Class: Genetic Information Processing > Replication and repair
